MapMan bin: Cellular respiration
Species: Micromonas commoda
Database: MapMan bin assignment (PLAZA 5.0)
Identifier: 2
Child terms with annotated genes: Cellular respiration > glycolysis (13); Cellular respiration > pyruvate oxidation (6); Cellular respiration > tricarboxylic acid cycle (16); Cellular respiration > oxidative phosphorylation (69)

Cellular respiration > glycolysis (13):
- MCO16G098
- MCO09G735
- MCO07G044
- MCO11G929
- MCO11G600
- MCO14G302
- MCO05G307
- MCO11G780
- MCO16G416
- MCO01G025
- MCO15G269
- MCO01G300
- MCO16G213

Cellular respiration > pyruvate oxidation (6):
- MCO06G282
- MCO04G250
- MCO13G035
- MCO04G231
- MCO02G475
- MCO15G342

Cellular respiration > tricarboxylic acid cycle (16):
- MCO01G238
- MCO01G301
- MCO01G483
- MCO01G516
- MCO01G768
- MCO02G475
- MCO04G224
- MCO04G254
- MCO06G039
- MCO07G479
- MCO09G285
- MCO12G459
- MCO13G380
- MCO14G243
- MCO15G383
- MCO16G552

Cellular respiration > oxidative phosphorylation (69):
MCO13G435 MCO04G286 MCO10G241 MCO16G429 MCO09G264 MCO16G342 MCO05G267 MCO04G399 MCO03G273 MCO13G055 MCO06G054 MCO15G169 MCO01G594 MCO11G626 MCO03G385 MCO07G159 MCO16G449 MCO16G385 MCO04G408 MCO16G634 MCO04G209 MCO05G461 MCO13G023 MCO11G668 MCO04G098
MCO08G302 MCO15G075 MCO08G099 MCO02G370 MCO10G364 MCO13G524 MCO05G116 MCO16G128 MCO13G049 MCO11G914 MCO05G573 MCO15G410 MCO01G597 MCO10G264 MCO16G501 MCO15G686 MCO03G395 MCO09G652 MCO15G590 MCO07G580 MCO10G366 MCO08G263 MCO16G348 MCO12G394 MCO12G018
MCO05G460 MCO13G540 MCO07G568 MCO11G253 MCO05G066 MCO13G572 MCO10G196 MCO11G815 MCO06G059 MCO08G340 MCO03G210 MCO01G748 MCO09G623 MCO16G078 MCO07G722 MCO16G664 MCO01G593 MCO09G235 MCO15G677
